Prephenate biosynthesis in Thiomonas delicata

Class: Metabolic intermediate biosynthesis. Proteins placed by automatic annotation (unreviewed entries).

Sub-pathway: prephenate from chorismate
Step 1 of 1: chorismate mutase (EC 5.4.99.5); prephenate dehydratase (EC 4.2.1.51). Genes: pheA (THIARS_71037, A0A238D7Z7)
  chorismate = prephenate [RHEA:13897]
  prephenate + H(+) = 3-phenylpyruvate + CO2 + H2O [RHEA:21648]
